Organism: Pistacia vera

Inferred computationally, by protein orthology, from the curated rice pathway; names of forms and residue numbers follow that pathway's proteins.

Steps:

1. 2-hydroxyformononetin+NADPH->(-)-vestitone+NADP+
Reaction: 2-hydroxyformononetin + NADPH + H+ => (-)-vestitone + NADP+
Location: cytosol
Catalysed by: Homologues of isoflavone reductase homolog IRL (LOC_OS01G01650.1), 2'-hydroxyisoflavone reductase activity (EC 1.3.1.45)
Where:
  Homologues of isoflavone reductase homolog IRL (LOC_OS01G01650.1) = any of LOC116129433, EVM0003858, LOC116119412, LOC116105215, LOC116129480, EVM0006608, LOC116129431

Genes (7): EVM0003858, EVM0006608, LOC116105215, LOC116119412, LOC116129431, LOC116129433, LOC116129480

These steps make up the pathway: Medicarpin biosynthesis
Plant Reactome R-PVE-1119453; GO: flavonoid phytoalexin biosynthetic process (GO:0009716)

Parent pathway: Secondary metabolism